S-adenosyl-L-methionine biosynthesis in Fructilactobacillus florum 8D

Class: Amino-acid biosynthesis. Proteins placed by automatic annotation (unreviewed entries).

Sub-pathway: S-adenosyl-L-methionine from L-methionine
Step 1 of 1: methionine adenosyltransferase (EC 2.5.1.6). Genes: metK (B808_213, W9EFP0)
  L-methionine + ATP + H2O = S-adenosyl-L-methionine + phosphate + diphosphate [RHEA:21080]
